Nitrate assimilation

Organism: Echinochloa crus-galli
Source: Plant Reactome R-ECG-1119291; GO: nitrate assimilation (GO:0042128)

Inferred computationally, by protein orthology, from the curated rice pathway; names of forms and residue numbers follow that pathway's proteins.

Parent pathway: Inorganic nutrients metabolism

Steps (the source gives no order):

1. Formation of L-Gln from L-Glu in cytosol
Equation: NH3 + ATP + L-Glu → ADP + L-Gln + Pi
Takes place in: cytosol
Enzyme or catalyst: Homologues of glutamate-ammonia ligase, glutamine synthetase activity (EC 6.3.1.2)
Where:
  L-Glu = L-glutamate(1-)
  L-Gln = L-glutamine zwitterion
  Homologues of glutamate-ammonia ligase = any of scaffold15.798, scaffold9.220, scaffold97.381
Leads on, in another pathway, to: L-glutamine+2-oxaloglutarate+ 2 reduced ferredoxins->2 L-glutamate+2 oxidized ferredoxins (in Glutamate biosynthesis V); glutamate synthesis (NADH dependent) plastidic (in Glutamate biosynthesis IV)

2. nitrate reductase (NADH)
Equation: H+ + NADH + NO3- → H2O + NAD+ + Nitrite
Takes place in: cytosol
Enzyme or catalyst: nitrate reductase, nitrate reductase (NADH) activity (EC 1.7.1.1)
Where:
  NO3- = nitrate
  nitrate reductase = any of Homologues of nitrate reductase (LOC_OS02G53130), Homologues of nitrate reductase (LOC_OS08G36480)
  Homologues of nitrate reductase (LOC_OS02G53130) = any of scaffold174.260, scaffold118.372, scaffold223.86
  Homologues of nitrate reductase (LOC_OS08G36480) = any of scaffold89.35, scaffold26.425, scaffold136.246

Participating genes (9): scaffold118.372, scaffold136.246, scaffold15.798, scaffold174.260, scaffold223.86, scaffold26.425, scaffold89.35, scaffold9.220, scaffold97.381